A KEGG organism pathway
Organism: Chanodichthys erythropterus (predatory carp) (Eukaryotes > Animals > Fishes > Cypriniformes)
Genes are placed on KEGG's reference pathway by orthology. The organism may not use every step.

Interactions and regulation (reference wiring, genes placed by orthology):
- Key: -> activation, -| inhibition, => induced expression, =| repressed expression, --- binding, -+- dissociation, ..> indirect effect, -/- lost interaction, ... state change.
- Calcium cation -> calm3a group (calm3a, calm1a, calm2b, calm3b, calml4b, calm1b, calm2a, calml4a)
- calm3a group -> mylk4a group (mylk4a, mylk2, mylkb, mylk5, mylk4b, mylk3, mylka)
- mylk4a group -> myl6 group (myl6, myl9a, myl9b, zgc:153867) (phosphorylation)
- agt -> agtr1a/agtr1b
- agtr1a/agtr1b -> gna11a/gnaq/gna11b; gna12a/gna13a/gna13b
- gna11a/gnaq/gna11b -> proca1 group (proca1, pla2g10, pla2g12b, pla2g3, pla2g12a, pla2g4aa, pla2g4f.2, pla2g4f.1, pla2g4ab, pla2g6, 137026460 [PLA2G], 137027228 [PLA2G], 137033892 [PLA2G4], 137033991 [PLA2G4], 137034085 [PLA2G4], 137035008 [PLA2G4], 137035015 [PLA2G4], 137035016 [PLA2G4], 137035017 [PLA2G4], 137035018 [PLA2G4], 137035020 [PLA2G4], 137035021 [PLA2G4], 137035022 [PLA2G4], 137035023 [PLA2G4], 137035024 [PLA2G4], 137035025 [PLA2G4], 137035029 [PLA2G4], 137035030 [PLA2G4], 137035031 [PLA2G4]); plcb2 group (plcb2, plcb1, plcb4a, plcb4b, plcb1l, plcb3)
- proca1 group -> Arachidonate
- plcb2 group -> D-myo-Inositol 1,4,5-trisphosphate; Diacylglycerol
- D-myo-Inositol 1,4,5-trisphosphate -> itpr1a group (itpr1a, itpr1b, itpr2, itpr3)
- Diacylglycerol -> prkcaa group (prkcaa, prkcab, prkcbb, prkcba, prkcg, prkcda, prkcdb, prkcea, prkceb, prkchb, prkcha, prkcq)
- prkcaa group -> araf group (araf, braf, raf1a, raf1b)
- araf group -> map2k1/map2k2b/map2k2a (phosphorylation)
- map2k1/map2k2b/map2k2a -> mapk3/mapk1 (phosphorylation)
- mapk3/mapk1 -> cald1b/lsp1a/cald1a (phosphorylation)
- gna12a/gna13a/gna13b -> avpr1aa/avpr1ab; arhgef12a group (arhgef12a, arhgef12b, arhgef1, arhgef11)
- avpr1aa/avpr1ab -> gna11a/gnaq/gna11b
- arhgef12a group -> rhoac group (rhoac, rhoca, rhoaa, rhocb, rhoab, 137028439 [RHOA])
- rhoac group -> rock1/rock2b/rock2a
- rock1/rock2b/rock2a -| ppp1cb group (ppp1cb, ppp1cab, ppp1caa, ppp1cc, zmp:0000001167, ppp1r12a, ppp1r12c, 137019441 [PPP1C], 137030143 [PPP1C], 137008984 [PPP1R12B])
- ppp1cb group -| myl6 group (dephosphorylation)
- L-Noradrenaline -> adra1aa group (adra1aa, adra1ab, adra1ba, adra1bb, adra1d)
- adra1aa group -> gna11a/gnaq/gna11b; gna12a/gna13a/gna13b
- 20-HETE -| kcnma1a group (kcnma1a, kcnmb2a, s100p, kcnmb3, 137007459 [KCNMA1])
- the complex of myl6 group + myh11a group (myh11a, myh10, myh9a, 137017171 [MYH9s]) --- acta2
- edn1 group (edn1, edn2, edn3b, si:ch211-202p1.5, 137026728 [EDN2]) -> ednrab/ednraa
- ednrab/ednraa -> gna11a/gnaq/gna11b; gna12a/gna13a/gna13b
- avp -> avpr1aa/avpr1ab
- Adenosine -> adora2ab group (adora2ab, adora2aa, adora2b, 137029419 [ADORA2A])
- adora2ab group -> gnas
- gnas -> adcy1b group (adcy1b, adcy1a, adcy2a, adcy2b, adcy3a, adcy5, adcy6b, adcy6a, adcy7, adcy8, adcy9b, adcy9a, 137018599 [ADCY3], si:ch211-132f19.7, si:dkey-206f10.1)
- adcy1b group -> 3',5'-Cyclic AMP
- 3',5'-Cyclic AMP -> prkacbb group (prkacbb, prkacaa, prkacba, prkacab)
- prkacbb group -> kcnma1a group
- prkacbb group -| mylk4a group; itpr1a group
- ppp1r14ab/ppp1r14aa -| ppp1cb group
- calca/137015312 [CALC] -> calcrl2 group (calcrl2, calcrlb, calcrla, ramp1, ramp2, 137014137 [RAMP1], 137013965 [RAMP3])
- calcrl2 group -> gnas
- adma/adm2b/adm2a -> calcrl2 group
- Prostaglandin I2 -> ptgir
- ptgir -> gnas
- 14,15-EET/11,12-EET/8,9-EET -> kcnma1a group
- the complex of myh11a group + myl6 group -+- acta2
- nppa -> npr1b/npr1a
- npr1b/npr1a -> 3',5'-Cyclic GMP
- 3',5'-Cyclic GMP -> prkg1b/prkg1a/137029451 [PRKG1]
- prkg1b/prkg1a/137029451 [PRKG1] -> kcnma1a group; ppp1cb group
- prkg1b/prkg1a/137029451 [PRKG1] -> irag1 (phosphorylation)
- irag1 -| itpr1a group
- nppcl2/nppal/nppc -> npr2/137008821 [NPR2]/137028142 [NPR2]
- Nitric oxide -> gucy1a2 group (gucy1a2, gucy1a1, gucy1b2, gucy1b1, 137004239 [GUCY1B])
- gucy1a2 group -> 3',5'-Cyclic GMP

Genes:
- edn1 (137002209): endothelin-1 [K16366]
- pla2g4aa (137002321): cytosolic phospholipase A2 [K16342; EC 3.1.1.4]
- mylk4a (137002384): myosin light chain kinase 3 isoform X1 [K00907; EC 2.7.11.18]
- agtr1a (137002428): type-1 angiotensin II receptor B [K04166]
- rock1 (137002546): rho-associated protein kinase 1 isoform X1 [K04514; EC 2.7.11.39]
- adcy8 (137002583): adenylate cyclase type 8 [K08048; EC 4.6.1.1]
- prkacbb (137002819): protein kinase, cAMP-dependent, catalytic, beta b [K04345; EC 2.7.11.11]
- adcy1b (137002841): adenylate cyclase type 1b [K08041; EC 4.6.1.1]
- map2k2b (137002995): dual specificity mitogen-activated protein kinase kinase 2b [K04369; EC 2.7.12.2]
- kcnmb3 (137003510): calcium-activated potassium channel subunit beta-3 [K04939]
- kcnmb2a (137003691): calcium-activated potassium channel subunit beta-2 [K04938]
- gna11b (137003897): guanine nucleotide-binding protein subunit alpha-11b [K04635]
- 137004239: guanylate cyclase soluble subunit beta [K12319; EC 4.6.1.2]
- calm3a (137004281): calmodulin 3a (phosphorylase kinase, delta) isoform X1 [K02183]
- arhgef12a (137004506): rho guanine nucleotide exchange factor 12 isoform X1 [K07532]
- ppp1r14ab (137004569): protein phosphatase 1, regulatory (inhibitor) subunit 14Ab [K12328]
- gucy1a2 (137004899): guanylate cyclase soluble subunit alpha-2 isoform X1 [K12318; EC 4.6.1.2]
- ptgir (137005034): prostacyclin receptor [K04263]
- proca1 (137005312): uncharacterized protein proca1 [K01047; EC 3.1.1.4]
- si:ch211-132f19.7 (137006192): adenylate cyclase type 8 [K08048; EC 4.6.1.1]
- pla2g4f.2 (137006273): cytosolic phospholipase A2 delta [K16342; EC 3.1.1.4]
- plcb2 (137006304): 1-phosphatidylinositol 4,5-bisphosphate phosphodiesterase beta-2 [K05858; EC 3.1.4.11]
- ppp1cb (137006570): serine/threonine-protein phosphatase PP1-beta catalytic subunit [K06269; EC 3.1.3.16]
- calm1a (137006597): calmodulin-1a [K02183]
- pla2g4f.1 (137006766): cytosolic phospholipase A2 zeta [K16342; EC 3.1.1.4]
- plcb1 (137007131): 1-phosphatidylinositol 4,5-bisphosphate phosphodiesterase beta-1 isoform X1 [K05858; EC 3.1.4.11]
- plcb4a (137007133): 1-phosphatidylinositol 4,5-bisphosphate phosphodiesterase beta-4 isoform X1 [K05858; EC 3.1.4.11]
- prkg1b (137007404): cGMP-dependent protein kinase 1 isoform X1 [K07376; EC 2.7.11.12]
- 137007459: potassium large conductance calcium-activated channel subfamily M alpha member 1 [K04936]
- acta2 (137007775): actin, aortic smooth muscle isoform X1 [K12313]
- calm2b (137007778): calmodulin 2b, (phosphorylase kinase, delta) [K02183]
- gna13a (137007889): guanine nucleotide-binding protein subunit alpha-13a [K04639]
- ppp1cab (137008213): protein phosphatase 1, catalytic subunit, alpha isozyme b [K06269; EC 3.1.3.16]
- prkcea (137008347): protein kinase C epsilon type isoform X1 [K18050; EC 2.7.11.13]
- nppcl2 (137008686): C-type natriuretic peptide 2 [K12336]
- 137008821: atrial natriuretic peptide receptor 2 [K12324; EC 4.6.1.2]
- zgc:153867 (137008864): myosin light polypeptide 6 isoform X1 [K12751]
- myl9a (137008899): myosin regulatory light polypeptide 9 [K12755]
- ednrab (137008921): endothelin receptor type Ab [K04197]
- adcy6b (137008930): adenylate cyclase type 6 isoform X1 [K08046; EC 4.6.1.1]
- 137008984: protein phosphatase 1 regulatory subunit 12B [K12329]
- calcrl2 (137009428): calcitonin gene-related peptide type 1 receptor [K04577]
- raf1a (137009724): raf-1 proto-oncogene, serine/threonine kinase a isoform X1 [K04366; EC 2.7.11.1]
- mylk2 (137009750): myosin light chain kinase 2, skeletal/cardiac muscle [K00907; EC 2.7.11.18]
- rhoac (137009798): rho-related GTP-binding protein RhoA-C isoform X1 [K04513]
- edn3b (137009849): endothelin-3b [K05227]
- adcy6a (137009886): adenylate cyclase type 6 isoform X1 [K08046; EC 4.6.1.1]
- myl6 (137010674): myosin light polypeptide 6 isoform X1 [K12751]
- myl9b (137010684): myosin regulatory light polypeptide 9b [K12755]
- prkcaa (137010730): protein kinase C, alpha, a [K02677; EC 2.7.11.13]
- prkcda (137010734): protein kinase C, delta a [K06068; EC 2.7.11.13]
- mylkb (137010777): myosin light chain kinase, smooth muscle isoform X1 [K00907; EC 2.7.11.18]
- itpr1a (137010794): inositol 1,4,5-trisphosphate-gated calcium channel ITPR1 [K04958]
- calcrlb (137010997): calcitonin gene-related peptide type 1 receptor [K04577]
- myh11a (137011308): myosin-11a isoform X1 [K10352]
- rhoca (137011321): ras homolog family member Ca [K04513]
- myh10 (137011469): myosin-10 isoform X1 [K10352]
- myh9a (137011597): myosin-9a isoform X1 [K10352]
- gnas (137011695): guanine nucleotide-binding protein G(s) subunit alpha isoform X1 [K04632]
- ppp1r12c (137011708): protein phosphatase 1 regulatory subunit 12C isoform X1 [K17457]
- adora2ab (137012602): adenosine A2a receptor b [K04266]
- pla2g10 (137012642): group 10 secretory phospholipase A2 [K01047; EC 3.1.1.4]
- adra1ba (137012773): alpha-1A adrenergic receptor [K04136]
- calm3b (137012782): calmodulin 3b (phosphorylase kinase, delta) [K02183]
- 137013965: receptor activity-modifying protein 3-like isoform X1 [K08449]
- 137014137: receptor activity-modifying protein 1-like [K08447]
- agtr1b (137014328): type-1 angiotensin II receptor A [K04166]
- zmp:0000001167 (137014515): protein phosphatase 1 regulatory subunit 12A [K06270]
- cald1b (137014601): caldesmon 1b isoform X1 [K12327]
- avpr1aa (137015018): arginine vasopressin receptor 1Aa [K04226]
- 137015312: calcitonin [K12332]
- lsp1a (137015355): non-muscle caldesmon isoform X1 [K12327]
- calml4b (137015576): calmodulin-like protein 4 [K02183]
- 137017171: myosin-9-like isoform X1 [K10352]
- adcy9b (137017251): adenylate cyclase 9 [K08049; EC 4.6.1.1]
- prkacaa (137017306): protein kinase, cAMP-dependent, catalytic, alpha, genome duplicate a [K04345; EC 2.7.11.11]
- mapk3 (137017505): mitogen-activated protein kinase 3 [K04371; EC 2.7.11.24]
- ppp1caa (137017563): protein phosphatase 1, catalytic subunit, alpha isozyme a [K06269; EC 3.1.3.16]
- mylk5 (137017579): myosin light chain kinase, smooth muscle [K00907; EC 2.7.11.18]
- ramp2 (137017689): receptor activity-modifying protein 2 [K08448]
- gna13b (137017705): guanine nucleotide-binding protein subunit alpha-13b [K04639]
- prkcbb (137017725): protein kinase C beta type isoform X1 [K19662; EC 2.7.11.13]
- gna12a (137017790): guanine nucleotide-binding protein subunit alpha-12a [K04346]
- prkcab (137018000): protein kinase C alpha type [K02677; EC 2.7.11.13]
- si:dkey-206f10.1 (137018534): adenylate cyclase type 8 [K08048; EC 4.6.1.1]
- 137018599: adenylate cyclase 3 [K08043; EC 4.6.1.1]
- adcy1a (137018759): adenylate cyclase type 1 [K08041; EC 4.6.1.1]
- prkchb (137018855): protein kinase C, eta, b isoform X1 [K18051; EC 2.7.11.13]
- mylk4b (137018973): myosin light chain kinase family member 4 isoform X1 [K00907; EC 2.7.11.18]
- rock2b (137019056): rho-associated protein kinase 2b isoform X1 [K17388; EC 2.7.11.39]
- pla2g4ab (137019074): cytosolic phospholipase A2 isoform X1 [K16342; EC 3.1.1.4]
- si:ch211-202p1.5 (137019114): endothelin-2 [K16367]
- plcb4b (137019294): 1-phosphatidylinositol 4,5-bisphosphate phosphodiesterase beta-4 isoform X1 [K05858; EC 3.1.4.11]
- plcb1l (137019295): 1-phosphatidylinositol 4,5-bisphosphate phosphodiesterase beta-1 [K05858; EC 3.1.4.11]
- calm1b (137019367): calmodulin-1b [K02183]
- 137019441: serine/threonine-protein phosphatase PP1 catalytic subunit [K06269; EC 3.1.3.16]
- kcnma1a (137020403): calcium-activated potassium channel subunit alpha-1a isoform X1 [K04936]
- agt (137020525): angiotensinogen [K09821]
- prkcha (137020648): protein kinase C eta type [K18051; EC 2.7.11.13]
- rock2a (137020656): rho-associated protein kinase 2 isoform X1 [K17388; EC 2.7.11.39]
- pla2g12b (137020744): group XIIB secretory phospholipase A2-like protein isoform X1 [K01047; EC 3.1.1.4]
- prkg1a (137020863): cGMP-dependent protein kinase 1a isoform X1 [K07376; EC 2.7.11.12]
- prkceb (137020871): protein kinase C epsilon type [K18050; EC 2.7.11.13]
- calm2a (137020876): calmodulin 2a (phosphorylase kinase, delta) [K02183]
- s100p (137021134): calcium-activated potassium channel subunit beta-2 isoform X1 [K04938]
- cacna1da (137021437): calcium channel, voltage-dependent, L type, alpha 1D subunit, a isoform X1 [K04851]
- itpr1b (137021452): inositol 1,4,5-trisphosphate-gated calcium channel ITPR1 isoform X1 [K04958]
- prkcdb (137021605): protein kinase C, delta b [K06068; EC 2.7.11.13]
- prkacba (137021706): protein kinase, cAMP-dependent, catalytic, beta a [K04345; EC 2.7.11.11]
- adra1bb (137021723): adrenoceptor alpha 1Bb [K04136]
- raf1b (137021787): RAF proto-oncogene serine/threonine-protein kinase isoform X1 [K04366; EC 2.7.11.1]
- gucy1b2 (137021860): guanylate cyclase soluble subunit beta-2 [K12319; EC 4.6.1.2]
- adm2b (137022730): protein ADM2 [K25343]
- itpr2 (137023308): inositol 1,4,5-trisphosphate-gated calcium channel ITPR2 isoform X1 [K04959]
- map2k1 (137023351): dual specificity mitogen-activated protein kinase kinase 1 [K04368; EC 2.7.12.2]
- avpr1ab (137023807): arginine vasopressin receptor 1Ab [K04226]
- cald1a (137024286): caldesmon 1a isoform X1 [K12327]
- adm2a (137024315): protein ADM2a [K25343]
- braf (137024359): serine/threonine-protein kinase B-raf isoform X1 [K04365; EC 2.7.11.1]
- cacna1c (137024507): voltage-dependent L-type calcium channel subunit alpha-1C isoform X1 [K04850]
- ppp1r12a (137024536): protein phosphatase 1 regulatory subunit 12A isoform X1 [K06270]
- prkcq (137024583): protein kinase C theta type [K18052; EC 2.7.11.13]
- adcy2a (137024677): adenylate cyclase type 2 [K08042; EC 4.6.1.1]
- prkcg (137025670): protein kinase C alpha type [K19663; EC 2.7.11.13]
- avp (137026184): vasopressin-neurophysin 2-copeptin [K05242]
- cacna1fb (137026362): calcium channel, voltage-dependent, L type, alpha 1F subunit [K04853]
- 137026460: secretory phospholipase A2 [K01047; EC 3.1.1.4]
- cacna1fa (137026591): voltage-dependent L-type calcium channel subunit alpha-1D [K04853]
- nppa (137026624): natriuretic peptides A [K12334]
- nppal (137026626): natriuretic peptide A-like [K12336]
- cacna1db (137026710): LOW QUALITY PROTEIN: voltage-dependent L-type calcium channel subunit alpha-1D [K04851]
- 137026728: endothelin-2 [K16367]
- adra1aa (137026821): adrenoceptor alpha 1Aa isoform X1 [K04135]
- rhoaa (137026918): rho-related GTP-binding protein RhoA-A [K04513]
- itpr3 (137027010): inositol 1,4,5-trisphosphate receptor type 3 isoform X1 [K04960]
- adora2aa (137027080): adenosine A2a receptor a [K04266]
- rhocb (137027114): rho-related GTP-binding protein RhoA-D [K04513]
- cacna1sb (137027151): calcium channel, voltage-dependent, L type, alpha 1S subunit, b [K04857]
- rhoab (137027153): rho-related GTP-binding protein RhoA-B [K04513]
- 137027228: secretory phospholipase A2 [K01047; EC 3.1.1.4]
- gna11a (137027768): guanine nucleotide-binding protein subunit alpha-11a isoform X1 [K04634]
- adcy9a (137027823): adenylate cyclase type 9 [K08049; EC 4.6.1.1]
- 137028142: atrial natriuretic peptide receptor 2 [K12324; EC 4.6.1.2]
- cacna1sa (137028262): calcium channel, voltage-dependent, L type, alpha 1S subunit, a [K04857]
- adra1ab (137028389): alpha-1A adrenergic receptor [K04135]
- 137028439: rho-related GTP-binding protein RhoA-B-like [K04513]
- nppc (137029007): C-type natriuretic peptide [K12336]
- pla2g6 (137029043): 85/88 kDa calcium-independent phospholipase A2 isoform X1 [K16343; EC 3.1.1.4]
- map2k2a (137029156): dual specificity mitogen-activated protein kinase kinase 2a [K04369; EC 2.7.12.2]
- pla2g3 (137029364): group 3 secretory phospholipase A2 [K01047; EC 3.1.1.4]
- 137029419: adenosine receptor A1-like [K04266]
- 137029451: cGMP-dependent protein kinase 1 [K07376; EC 2.7.11.12]
- arhgef11 (137029951): rho guanine nucleotide exchange factor 11 isoform X1 [K12331]
- adcy3a (137029986): adenylate cyclase type 3 isoform X1 [K08043; EC 4.6.1.1]
- 137030143: serine/threonine-protein phosphatase PP1 catalytic subunit [K06269; EC 3.1.3.16]
- calca (137030525): calcitonin/calcitonin-related polypeptide, alpha isoform X1 [K12332]
- irag1 (137030796): uncharacterized protein mrvi1 [K12337]
- adma (137030962): adrenomedullin a [K12333]
- plcb3 (137031154): 1-phosphatidylinositol 4,5-bisphosphate phosphodiesterase beta-3 isoform X1 [K05858; EC 3.1.4.11]
- mylk3 (137031262): myosin light chain kinase 3 isoform X1 [K00907; EC 2.7.11.18]
- adcy7 (137031340): adenylate cyclase type 7 isoform X1 [K08047; EC 4.6.1.1]
- calml4a (137031374): calmodulin-like protein 4a [K02183]
- ednraa (137031570): endothelin receptor type Aa [K04197]
- gucy1b1 (137031862): guanylate cyclase soluble subunit beta-1 isoform X1 [K12319; EC 4.6.1.2]
- prkacab (137032252): cAMP-dependent protein kinase catalytic subunit alpha [K04345; EC 2.7.11.11]
- gucy1a1 (137032321): guanylate cyclase soluble subunit alpha-1 [K12318; EC 4.6.1.2]
- pla2g12a (137032583): group XIIA secretory phospholipase A2 isoform X1 [K01047; EC 3.1.1.4]
- adra1d (137032899): alpha-1A adrenergic receptor [K04137]
- prkcba (137033110): protein kinase C, beta a isoform X1 [K19662; EC 2.7.11.13]
- arhgef12b (137033557): rho guanine nucleotide exchange factor 12 isoform X1 [K07532]
- mapk1 (137033586): mitogen-activated protein kinase 1 isoform X1 [K04371; EC 2.7.11.24]
- gnaq (137033643): guanine nucleotide-binding protein G(q) subunit alpha [K04634]
- araf (137033785): serine/threonine-protein kinase A-Raf [K08845; EC 2.7.11.1]
- 137033892: cytosolic phospholipase A2 [K16342; EC 3.1.1.4]
- 137033991: cytosolic phospholipase A2 [K16342; EC 3.1.1.4]
- 137034085: cytosolic phospholipase A2 [K16342; EC 3.1.1.4]
- npr2 (137034359): atrial natriuretic peptide receptor 2 [K12324; EC 4.6.1.2]
- ppp1cc (137034415): serine/threonine-protein phosphatase PP1-gamma catalytic subunit A [K06269; EC 3.1.3.16]
- npr1b (137034657): atrial natriuretic peptide receptor 1 isoform X1 [K12323; EC 4.6.1.2]
- adora2b (137034764): adenosine receptor A2b [K04267]
- ppp1r14aa (137034850): protein phosphatase 1, regulatory (inhibitor) subunit 14Aa [K12328]
- 137035008: cytosolic phospholipase A2 [K16342; EC 3.1.1.4]
- 137035015: cytosolic phospholipase A2 [K16342; EC 3.1.1.4]
- 137035016: cytosolic phospholipase A2 [K16342; EC 3.1.1.4]
- 137035017: cytosolic phospholipase A2 [K16342; EC 3.1.1.4]
- 137035018: cytosolic phospholipase A2 [K16342; EC 3.1.1.4]
- 137035020: cytosolic phospholipase A2 [K16342; EC 3.1.1.4]
- 137035021: cytosolic phospholipase A2 [K16342; EC 3.1.1.4]
- 137035022: cytosolic phospholipase A2 [K16342; EC 3.1.1.4]
- 137035023: cytosolic phospholipase A2 [K16342; EC 3.1.1.4]
- 137035024: cytosolic phospholipase A2 [K16342; EC 3.1.1.4]
- 137035025: cytosolic phospholipase A2 [K16342; EC 3.1.1.4]
- 137035029: cytosolic phospholipase A2 [K16342; EC 3.1.1.4]
- 137035030: cytosolic phospholipase A2 [K16342; EC 3.1.1.4]
- 137035031: cytosolic phospholipase A2 [K16342; EC 3.1.1.4]
- arhgef1 (137035275): rho guanine nucleotide exchange factor 1 isoform X1 [K12330]
- adcy5 (137035387): adenylate cyclase type 5 [K08045; EC 4.6.1.1]
- calcrla (137035737): calcitonin gene-related peptide type 1 receptor [K04577]
- mylka (137035888): myosin light chain kinase, smooth muscle isoform X1 [K00907; EC 2.7.11.18]
- ramp1 (137036010): receptor activity-modifying protein 1 [K08447]
- npr1a (137037626): atrial natriuretic peptide receptor 1 [K12323; EC 4.6.1.2]
- adcy2b (137037709): adenylate cyclase type 2b isoform X1 [K08042; EC 4.6.1.1]
- edn2 (137037778): endothelin-2 [K16367]

Compounds on the reference map, across all species:
Calcium cation; Diacylglycerol; Adenosine; Arachidonate; Potassium cation; Nitric oxide; L-Noradrenaline; 3',5'-Cyclic AMP; 3',5'-Cyclic GMP; D-myo-Inositol 1,4,5-trisphosphate; Prostaglandin I2; 20-HETE; 5,6-EET; 8,9-EET; 11,12-EET; 14,15-EET

The pathway described above: Vascular smooth muscle contraction - Chanodichthys erythropterus (predatory carp)
KEGG pathway cery04270
Class: Organismal Systems > Circulatory system

The vascular smooth muscle cell (VSMC) is a highly specialized cell whose principal function is contraction. On contraction, VSMCs shorten, thereby decreasing the diameter of a blood vessel to regulate the blood flow and pressure. The principal mechanisms that regulate the contractile state of VSMCs are changes in cytosolic Ca2+ concentration ([Ca2+]c). In response to vasoconstrictor stimuli, Ca2+ is mobilized from intracellular stores and/or the extracellular space to increase [Ca2+]c in VSMCs. The increase in [Ca2+]c, in turn, activates the Ca2+-CaM-MLCK pathway and stimulates MLC20 phosphorylation, leading to myosin-actin interactions and, hence, the development of contractile force. The sensitivity of contractile myofilaments or MLC20 phosphorylation to Ca2+ can be secondarily modulated by other signaling pathways. During receptor stimulation, the contractile force is greatly enhanced by the inhibition of myosin phosphatase. Rho/Rho kinase, PKC, and arachidonic acid have been proposed to play a pivotal role in this enhancement. The signaling events that mediate relaxation include the removal of a contractile agonist (passive relaxation) and activation of cyclic nucleotide-dependent signaling pathways in the continued presence of a contractile agonist (active relaxation). Active relaxation occurs through the inhibition of both Ca2+ mobilization and myofilament Ca2+ sensitivity in VSMCs.

Related pathways:
- Arachidonic acid metabolism; Calcium signaling pathway
